Polypeptide chain elongation in Bacteroides intestinalis

Class: Protein biosynthesis. Proteins placed by automatic annotation (unreviewed entries).

Other members. Genes: efp (EAJ06_19595, A0A3E4IM14)
